Pathway: Carbon fixation pathways in prokaryotes - Candidatus Carsonella ruddii DC
KEGG pathway cri00720
Organism: Candidatus Carsonella ruddii DC (Prokaryotes > Bacteria > other Gammaproteobacteria > Carsonella)
Genes are placed on KEGG's reference pathway by orthology. The organism may not use every step.
Class: Metabolism > Energy metabolism

Carbon fixation is an important pathway for autotrophs living in various environments. Plants and cyanobacteria fix CO2 as organic compounds using solar energy mainly by the reductive pentose phosphate cycle (also called Calvin cycle, Calvin-Benson cycle, or Calvin-Benson-Bassham cycle). There are, at least, five additional carbon fixation pathways known to exist in autotrophic bacteria and archaea, which differ in reducing compounds, energy source, and oxygen sensitivity of enzymes. (i) The reductive citric acid cycle (Arnon-Buchanan cycle) is found in microaerophiles and anaerobes, such as green sulfur bacteria. In one complete turn of this cycle, four molecules of CO2 are fixed by the enzymes that are sensitive to oxygen, resulting in the production of one molecule of oxaloacetate, which is itself an intermediate of the cycle. (ii) The reductive acetyl-CoA pathway (Wood-Ljungdahl pathway) is found in strictly anaerobic bacteria and archaea (Proteobacteria, Planctomycetes, Spirochaetes, and Euryarchaeota), some of which are methane-forming. A bifunctional enzyme, carbon monoxide dehydrogenase/acetyl-CoA synthase, catalyzes the reactions from CO2 to CO and from CO2 to a methyl group, and then to generate acetyl-CoA. (iii) The 3-hydroxypropionate bicycle is found in some green non-sulphur bacteria of the family Chloroflexaceae. In one complete turn of this bicycle, three molecules of bicarbonate are converted into one molecule of pyruvate. In addition, this bicycle provides the secondary benefit of useful intermediates for biosynthesis: acetyl-CoA, glyoxylate, and succinyl-CoA. (iv) The hydroxypropionate-hydroxybutyrate cycle is found in aerobic Crenarchaeota, Acidianus, Metallosphaera, and Sulfolobales. Some of the intermediates and the carboxylation reactions are the same as in the 3-hydroxypropionate bicycle. One complete turn of this cycle generates two molecules of acetyl-CoA, one of which is reutilized in the the cycle and the other is removed for cell material biosynthesis. (v) The dicarboxylate-hydroxybutyrate cycle was named after its intermediates: succinate (a kind of dicarboxylate) and hydroxybutyrate. This cycle has been found only in Ignicoccus hospitals, a strictly anaerobic hyperthermophilic archaea. Recent genome study suggests that this cycle may exist in Desulfurococcales (to which Ignicoccus belongs) and Thermoproteales (a taxon close to the origin of archaea). The first half of the cycle, from acetyl-CoA to succinate-CoA, corresponds to the reductive citric acid cycle and the latter half of the cycle, from succinate-CoA to two molecules of acetyl-CoA, corresponds to the hydroxypropionate-hydroxybutyrate cycle.

[Reactions]
* Succinate => Succinyl-CoA. ATP + Succinate + CoA <=> ADP + Orthophosphate + Succinyl-CoA (R00405, EC 6.2.1.5). Catalysed by succinyl-CoA synthetase alpha subunit: sucD (CRDC_00635); succinyl-CoA synthetase beta subunit: sucC (CRDC_00640).
* 5,10-Methylenetetrahydrofolate => 5-Methyltetrahydrofolate. 5-Methyltetrahydrofolate + NAD+ <=> 5,10-Methylenetetrahydrofolate + NADH + H+ (R07168, EC 1.5.1.54). Catalysed by methylenetetrahydrofolate reductase (NADH): metF (CRDC_00085).

[Compounds on the reference map, across all species]
CO2; Pyruvate; Acetyl-CoA; 2-Oxoglutarate; Acetate; Oxaloacetate; Succinate; Glyoxylate; Formate; Phosphoenolpyruvate; Malonyl-CoA; Succinyl-CoA; Propanoyl-CoA; Tetrahydrofolate; Fumarate; 5,10-Methylenetetrahydrofolate; (S)-Malate; Citrate; 3-Oxopropanoate; Acetyl phosphate; Succinate semialdehyde; 10-Formyltetrahydrofolate; CO; HCO3-; Isocitrate; Acetoacetyl-CoA; cis-Aconitate; 5-Methyltetrahydrofolate; 5,10-Methenyltetrahydrofolate; (3S)-Citryl-CoA; (S)-Methylmalonyl-CoA; Crotonoyl-CoA; Propenoyl-CoA; 4-Hydroxybutanoic acid; (3S)-Citramalyl-CoA; 3-Hydroxypropanoate; (S)-3-Hydroxybutanoyl-CoA; (R)-Methylmalonyl-CoA; L-Malyl-CoA; 3-Hydroxypropionyl-CoA; L-erythro-3-Methylmalyl-CoA; 2-Methylfumaryl-CoA; 4-Hydroxybutyryl-CoA; 3-Methylfumaryl-CoA

[Related pathways]
* Carbon fixation by Calvin cycle
